Carbohydrate-active enzymes of one genome, by CAZy family (locus or protein name [GenBank protein]).
Glycoside Hydrolases (GH) in 57 proteins; GlycosylTransferases (GT) in 70 proteins; Polysaccharide Lyases (PL) in 7 proteins; Carbohydrate Esterases (CE) in 10 proteins; Carbohydrate-Binding Modules (CBM) in 17 proteins

GH1
  K9M53_05220 [UAY53079.1]
  K9M53_04600 [UAY52961.1]
GH3
  K9M53_09635 [UAY50850.1]
  K9M53_09640 [UAY50851.1]
  K9M53_13305 (BglX) [UAY51560.1]
  K9M53_15115 [UAY53750.1]
GH8
  K9M53_11040 [UAY51125.1]
GH13
  K9M53_10930 (fragment) [UAY51103.1]
  K9M53_14920 [UAY51871.1]
  K9M53_13565 [UAY51610.1]
  K9M53_13535 [UAY51604.1]
GH18+CE4+GT2
  K9M53_15165 [UAY51917.1]
GH23
  K9M53_01605 [UAY52402.1]
GH25
  K9M53_15345 [UAY51953.1]
GH28
  K9M53_06880 [UAY53390.1]
  K9M53_07450 [UAY53501.1]
  K9M53_12745 [UAY51452.1]
GH28+CBM35
  K9M53_11030 [UAY51123.1]
GH31
  K9M53_09655 [UAY50854.1]
  K9M53_13530 [UAY51603.1]
  K9M53_03685 [UAY52789.1]
GH39
  K9M53_04040 [UAY52855.1]
GH43
  K9M53_09590 [UAY50841.1]
  K9M53_09595 [UAY50842.1]
GH43+CBM32
  K9M53_13180 [UAY51535.1]
GH43+CBM91
  K9M53_10035 [UAY50927.1]
GH65
  K9M53_13185 [UAY51536.1]
GH73
  K9M53_01725 [UAY52423.1]
GH73+CBM50+CBM50
  K9M53_03100 [UAY52687.1]
GH87
  K9M53_15930 [UAY52065.1]
GH92
  K9M53_09580 [UAY50839.1]
  K9M53_01030 (fragment) [UAY52293.1]
  K9M53_15225 [UAY51929.1]
GH97
  K9M53_11500 [UAY51213.1]
GH99
  K9M53_06435 [UAY53303.1]
  K9M53_11505 [UAY51214.1]
GH99+CBM9
  K9M53_11525 [UAY51218.1]
GH105
  K9M53_09765 [UAY50875.1]
  K9M53_08335 [UAY53713.1]
GH130
  K9M53_08055 [UAY53608.1]
GH139
  K9M53_09620 [UAY50847.1]
GH144
  K9M53_13310 [UAY53738.1]
  K9M53_04045 [UAY52856.1]
GH171
  K9M53_01835 [UAY52442.1]
GH195
  K9M53_09630 [UAY50849.1]
  K9M53_01980 [UAY52470.1]
  K9M53_09585 [UAY50840.1]
GHnc
  K9M53_09000 [UAY50731.1]
  K9M53_02235 [UAY52520.1]
  K9M53_06120 [UAY53243.1]
  K9M53_00270 [UAY52143.1]
GT1
  K9M53_01420 [UAY52367.1]
GT2
  K9M53_10385 [UAY50995.1]
  K9M53_08710 [UAY50674.1]
  K9M53_08825 [UAY50697.1]
  K9M53_08770 [UAY50686.1]
  K9M53_08680 [UAY50668.1]
  K9M53_08790 [UAY50690.1]
  K9M53_10400 [UAY50998.1]
  K9M53_08800 [UAY50692.1]
  K9M53_04485 [UAY52939.1]
  K9M53_15630 [UAY52010.1]
  K9M53_05480 [UAY53126.1]
  K9M53_00675 [UAY52222.1]
  K9M53_00735 [UAY52234.1]
  K9M53_14910 [UAY51869.1]
  K9M53_00810 [UAY52249.1]
  K9M53_08250 [UAY53644.1]
  K9M53_14680 [UAY51825.1]
  K9M53_12840 [UAY51471.1]
  K9M53_05475 [UAY53125.1]
  K9M53_04920 [UAY53023.1]
  K9M53_12145 [UAY53734.1]
  K9M53_04475 [UAY52937.1]
GT4
  K9M53_08750 [UAY50682.1]
  K9M53_08715 [UAY50675.1]
  K9M53_08780 [UAY50688.1]
  K9M53_08725 [UAY50677.1]
  K9M53_08855 [UAY50703.1]
  K9M53_08690 [UAY50670.1]
  K9M53_09905 [UAY50903.1]
  K9M53_05435 [UAY53117.1]
  K9M53_01185 (fragment) [UAY52322.1]
  K9M53_00715 [UAY52230.1]
  K9M53_08245 [UAY53643.1]
  K9M53_04480 [UAY52938.1]
  K9M53_00650 [UAY52217.1]
  K9M53_00695 [UAY52226.1]
  K9M53_00740 [UAY52235.1]
  K9M53_00805 [UAY52248.1]
  K9M53_12535 (BshA) [UAY51411.1]
  K9M53_00730 [UAY52233.1]
  K9M53_04470 [UAY52936.1]
  K9M53_05255 (fragment) [UAY53688.1]
GT5
  K9M53_10745 (fragment) [UAY51067.1]
  K9M53_07930 [UAY53583.1]
GT9
  K9M53_12385 [UAY51382.1]
GT11
  K9M53_10390 [UAY50996.1]
GT19
  K9M53_03130 (LpxB) [UAY52693.1]
GT25
  K9M53_11315 [UAY51177.1]
GT28
  K9M53_13735 (MurG) [UAY51643.1]
GT30
  K9M53_12230 [UAY51351.1]
GT35
  K9M53_12750 (GlgP) [UAY51453.1]
GT51
  K9M53_16055 (MtgA) [UAY52090.1]
  K9M53_12935 [UAY51487.1]
GT84+GH189+GH94
  K9M53_07805 [UAY53560.1]
GT119
  K9M53_01350 (RodA) [UAY52353.1]
  K9M53_13740 [UAY51644.1]
GTnc
  K9M53_08830 [UAY50698.1]
  K9M53_08730 [UAY50678.1]
  K9M53_00770 [UAY52241.1]
  K9M53_06915 (fragment) [UAY53699.1]
  K9M53_00800 [UAY52247.1]
  K9M53_00680 [UAY52223.1]
  K9M53_15825 [UAY52045.1]
  K9M53_05445 [UAY53119.1]
  K9M53_12425 [UAY51390.1]
  K9M53_04500 [UAY52942.1]
  K9M53_07405 [UAY53493.1]
  K9M53_06910 [UAY53396.1]
PL1
  K9M53_08030 [UAY53603.1]
  K9M53_08300 [UAY53653.1]
PL1+CBM35
  K9M53_13035 [UAY51507.1]
PL9
  K9M53_10010 [UAY50922.1]
  K9M53_03215 [UAY52710.1]
PL10
  K9M53_06875 (PelA) [UAY53389.1]
CE4
  K9M53_03450 [UAY52753.1]
CE8
  K9M53_10040 [UAY50928.1]
  K9M53_08310 [UAY53655.1]
CE8+PL10
  K9M53_08340 (PelA) [UAY50604.1]
CE11
  K9M53_01620 [UAY52405.1]
CE12+GH28
  K9M53_08330 [UAY53658.1]
CE14
  K9M53_08210 (Bshb1) [UAY53638.1]
CE20
  K9M53_15230 [UAY51930.1]
CEnc
  K9M53_11130 [UAY51141.1]
CBM6
  K9M53_11625 [UAY51237.1]
CBM9
  K9M53_09450 [UAY50815.1]
CBM9+CBM9
  K9M53_03620 [UAY52782.1]
CBM20+CBM20+GH77
  K9M53_11215 [UAY51158.1]
CBM48+GH13
  K9M53_07945 (GlgB) [UAY53586.1]
CBM50
  K9M53_01815 [UAY52440.1]
CBM98+CBM48+GH13
  K9M53_13495 [UAY51596.1]
CBMnc
  K9M53_11470 [UAY51207.1]
  K9M53_11490 [UAY51211.1]
  K9M53_11465 [UAY51206.1]

Together, these records describe Ferruginibacter albus KIS38-8.